UDP-N-acetyl-alpha-D-glucosamine biosynthesis in Streptomyces ferrugineus

Class: Nucleotide-sugar biosynthesis. Proteins placed by automatic annotation (unreviewed entries).

Sub-pathway: UDP-N-acetyl-alpha-D-glucosamine from N-acetyl-alpha-D-glucosamine 1-phosphate
Step 1 of 1: UDP-N-acetylglucosamine diphosphorylase (EC 2.7.7.23); glucosamine-1-phosphate N-acetyltransferase (EC 2.3.1.157). Genes: glmU (IM697_05330, A0A7M2SPA6)
  N-acetyl-alpha-D-glucosamine 1-phosphate + UTP + H(+) = UDP-N-acetyl-alpha-D-glucosamine + diphosphate [RHEA:13509]
  alpha-D-glucosamine 1-phosphate + acetyl-CoA = N-acetyl-alpha-D-glucosamine 1-phosphate + CoA + H(+) [RHEA:13725]
